Protein biosynthesis > ribosome biogenesis > large ribosomal subunit (LSU)
Cucumis sativus, MapMan bin assignment (MapMan store resource 536)

Identifier: 17.1.2
Parent bin: Protein biosynthesis > ribosome biogenesis
Child terms with annotated genes: Protein biosynthesis > ribosome biogenesis > large ribosomal subunit (LSU) > LSU proteome (121); Protein biosynthesis > ribosome biogenesis > large ribosomal subunit (LSU) > LSU processome (41)

Protein biosynthesis > ribosome biogenesis > large ribosomal subunit (LSU) > LSU proteome (121):
- csav3_1g036120
- csav3_3g022680
- csav3_1g032790
- csav3_5g006850
- csav3_5g005520
- csav3_1g038800
- csav3_7g021070
- csav3_4g008470
- csav3_3g010250
- csav3_7g016210
- csav3_6g044130
- csav3_3g044020
- csav3_1g038440
- csav3_6g051400
- csav3_3g026840
- csav3_7g033310
- csav3_5g031180
- csav3_5g004330
- csav3_6g051660
- csav3_1g038670
- csav3_2g012470
- csav3_6g040310
- csav3_3g010610
- csav3_6g014960
- csav3_1g029590
- csav3_1g032610
- csav3_6g046990
- csav3_3g049880
- csav3_3g006680
- csav3_3g045120
- csav3_6g040530
- csav3_3g035460
- csav3_4g022130
- csav3_3g035780
- csav3_3g031360
- csav3_5g001000
- csav3_2g010500
- csav3_5g023800
- csav3_5g000200
- csav3_3g017240
- csav3_1g042940
- csav3_4g036790
- csav3_5g006630
- csav3_7g031330
- csav3_5g026230
- csav3_3g036890
- csav3_5g039260
- csav3_3g028280
- csav3_2g019790
- csav3_3g030670
- csav3_5g008980
- csav3_2g033010
- csav3_7g029400
- csav3_2g001590
- csav3_2g006750
- csav3_1g004430
- csav3_2g032350
- csav3_3g011000
- csav3_4g004050
- csav3_ung050350
- csav3_1g008800
- csav3_7g030620
- csav3_3g006670
- csav3_2g019510
- csav3_6g002550
- csav3_7g033770
- csav3_1g040080
- csav3_2g011060
- csav3_6g022450
- csav3_6g040520
- csav3_4g024340
- csav3_3g011980
- csav3_4g001000
- csav3_1g002290
- csav3_6g051000
- csav3_5g030080
- csav3_3g032360
- csav3_4g030970
- csav3_4g009970
- csav3_2g001620
- csav3_4g007890
- csav3_3g012060
- csav3_5g029770
- csav3_4g032310
- csav3_6g006830
- csav3_7g029290
- csav3_2g008580
- csav3_5g030340
- csav3_4g004440
- csav3_3g019340
- csav3_1g002460
- csav3_3g038560
- csav3_1g014820
- csav3_5g005530
- csav3_5g008790
- csav3_6g032340
- csav3_2g011490
- csav3_5g004670
- csav3_1g042100
- csav3_4g031960
- csav3_5g026180
- csav3_5g035580
- csav3_3g036650
- csav3_1g000010
- csav3_7g005620
- csav3_4g007410
- csav3_2g032810
- csav3_3g007330
- csav3_6g032270
- csav3_3g049630
- csav3_1g033190
- csav3_4g010580
- csav3_6g014880
- csav3_2g016760
- csav3_6g039570
- csav3_4g007420
- csav3_5g012820
- csav3_7g021820
- csav3_5g005100
- csav3_2g012650
- csav3_6g007430

Protein biosynthesis > ribosome biogenesis > large ribosomal subunit (LSU) > LSU processome (41):
- csav3_1g015690
- csav3_7g000160
- csav3_6g046130
- csav3_6g035600
- csav3_1g009480
- csav3_5g005400
- csav3_7g034120
- csav3_5g037440
- csav3_4g011930
- csav3_1g025580
- csav3_5g002390
- csav3_1g042300
- csav3_6g041100
- csav3_2g019580
- csav3_5g039580
- csav3_3g039450
- csav3_3g047000
- csav3_2g018120
- csav3_1g014060
- csav3_3g006620
- csav3_7g021670
- csav3_3g033580
- csav3_4g034460
- csav3_4g000800
- csav3_4g030600
- csav3_3g031990
- csav3_7g022820
- csav3_6g004080
- csav3_4g008220
- csav3_2g034180
- csav3_2g025380
- csav3_3g019010
- csav3_7g011550
- csav3_7g029180
- csav3_3g036840
- csav3_1g038920
- csav3_7g034610
- csav3_6g039970
- csav3_1g009550
- csav3_5g010730
- csav3_7g027900
